PIP4K2A
Organism: Homo sapiens

Predicted complexes listed under this subunit:
- PIP4K2A, AFF3, GRM3, PNISR [hu.MAP3]
- PIP4K2A, GRM3, MEX3C, MEX3B, PNISR, DIP2C [hu.MAP3]